Glycolysis in Piedraia hortae CBS 480.64

Class: Carbohydrate degradation. Proteins placed by automatic annotation (unreviewed entries).

Sub-pathway: D-glyceraldehyde 3-phosphate and glycerone phosphate from D-glucose
Step 1 of 4: hexokinase (EC 2.7.1.1). Genes: K470DRAFT_258861 (A0A6A7BYC5)
  a D-hexose + ATP = a D-hexose 6-phosphate + ADP + H(+) [RHEA:22740]
  D-fructose + ATP = D-fructose 6-phosphate + ADP + H(+) [RHEA:16125]
Step 2 of 4: glucose-6-phosphate isomerase (EC 5.3.1.9). Genes: pgi (K470DRAFT_254173, A0A6A7CAU3)
  alpha-D-glucose 6-phosphate = beta-D-fructose 6-phosphate [RHEA:11816]
Step 3 of 4: 6-phosphofructokinase (EC 2.7.1.11). Genes: K470DRAFT_258083 (A0A6A7BYM9)
  beta-D-fructose 6-phosphate + ATP = beta-D-fructose 1,6-bisphosphate + ADP + H(+) [RHEA:16109]
Step 4 of 4: fructose-bisphosphate aldolase (EC 4.1.2.13). Genes: K470DRAFT_258129 (A0A6A7BY61), K470DRAFT_258310 (A0A6A7BZP3)
  beta-D-fructose 1,6-bisphosphate = D-glyceraldehyde 3-phosphate + dihydroxyacetone phosphate [RHEA:14729]

Sub-pathway: D-glyceraldehyde 3-phosphate from glycerone phosphate
Step 1 of 1: triose-phosphate isomerase (EC 5.3.1.1). Genes: K470DRAFT_271825 (A0A6A7BV77), K470DRAFT_208759 (A0A6A7CBM1)
  D-glyceraldehyde 3-phosphate = dihydroxyacetone phosphate [RHEA:18585]

Sub-pathway: pyruvate from D-glyceraldehyde 3-phosphate
Step 1 of 5: glyceraldehyde-3-phosphate dehydrogenase (phosphorylating) (EC 1.2.1.12); glyceraldehyde-3-phosphate dehydrogenase (NAD(P)(+)) (phosphorylating) (EC 1.2.1.59). Genes: K470DRAFT_223918 (A0A6A7BP16)
  D-glyceraldehyde 3-phosphate + phosphate + NAD(+) = (2R)-3-phospho-glyceroyl phosphate + NADH + H(+) [RHEA:10300]
Step 3 of 5: phosphoglycerate mutase (2,3-diphosphoglycerate-dependent) (EC 5.4.2.11); phosphoglycerate mutase (2,3-diphosphoglycerate-independent) (EC 5.4.2.12). Genes: K470DRAFT_256157 (A0A6A7C670)
  (2R)-2-phosphoglycerate = (2R)-3-phosphoglycerate [RHEA:15901]
Step 4 of 5: phosphopyruvate hydratase (EC 4.2.1.11). Genes: K470DRAFT_133994 (A0A6A7BTC2)
  (2R)-2-phosphoglycerate = phosphoenolpyruvate + H2O [RHEA:10164]
Step 5 of 5: pyruvate kinase (EC 2.7.1.40). Genes: K470DRAFT_210923 (A0A6A7C707)
  pyruvate + ATP = phosphoenolpyruvate + ADP + H(+) [RHEA:18157]

Not placed at a step:
Other members. Genes: K470DRAFT_259121 (A0A6A7BX61), K470DRAFT_270860 (A0A6A7BYN5)
